GDP-alpha-D-mannose biosynthesis in Vanilla planifolia

Class: Nucleotide-sugar biosynthesis. Proteins placed by automatic annotation (unreviewed entries).

Sub-pathway: alpha-D-mannose 1-phosphate from D-fructose 6-phosphate
Step 1 of 2: mannose-6-phosphate isomerase (EC 5.3.1.8). Genes: HPP92_021863 (A0A835PZY1)
  D-mannose 6-phosphate = D-fructose 6-phosphate [RHEA:12356]
Step 2 of 2: phosphomannomutase (EC 5.4.2.8). Genes: HPP92_000764 (A0A835VGA2)
  alpha-D-mannose 1-phosphate = D-mannose 6-phosphate [RHEA:11140]

Not placed at a step:
Other members. Genes: HPP92_015486 (A0A835QJ94), HPP92_019231 (A0A835UQ55)
